Fatty acid beta-oxidation in Nyctereutes procyonoides

Class: Lipid metabolism. Proteins placed by automatic annotation (unreviewed entries).

Member: carnitine O-palmitoyltransferase (EC 2.3.1.21). Genes: NYPRO_LOCUS2752 (A0A811XZH8), NYPRO_LOCUS9767 (A0A811YHL8)
  (R)-carnitine + hexadecanoyl-CoA = O-hexadecanoyl-(R)-carnitine + CoA [RHEA:12661]
Member: carnitine O-palmitoyltransferase (EC 2.3.1.21); carnitine O-octanoyltransferase (EC 2.3.1.137). Genes: NYPRO_LOCUS22242 (A0A811ZKP5)
  (R)-carnitine + hexadecanoyl-CoA = O-hexadecanoyl-(R)-carnitine + CoA [RHEA:12661]
  octanoyl-CoA + (R)-carnitine = O-octanoyl-(R)-carnitine + CoA [RHEA:17177]
  4,8-dimethylnonanoyl-CoA + (R)-carnitine = O-4,8-dimethylnonanoyl-(R)-carnitine + CoA [RHEA:44860]
  (R)-carnitine + (9Z)-octadecenoyl-CoA = O-(9Z)-octadecenoyl-(R)-carnitine + CoA [RHEA:44856]
  tetradecanoyl-CoA + (R)-carnitine = O-tetradecanoyl-(R)-carnitine + CoA [RHEA:44832]
  (5Z)-tetradecenoyl-CoA + (R)-carnitine = O-(5Z)-tetradecenoyl-(R)-carnitine + CoA [RHEA:44852]
  decanoyl-CoA + (R)-carnitine = O-decanoyl-(R)-carnitine + CoA [RHEA:44828]
  (R)-carnitine + octadecanoyl-CoA = O-octadecanoyl-(R)-carnitine + CoA [RHEA:44840]
  eicosanoyl-CoA + (R)-carnitine = O-eicosanoyl-(R)-carnitine + CoA [RHEA:44844]
  dodecanoyl-CoA + (R)-carnitine = O-dodecanoyl-R-carnitine + CoA [RHEA:40279]
  (9Z)-tetradecenoyl-CoA + (R)-carnitine = O-(9Z)-tetradecenoyl-(R)-carnitine + CoA [RHEA:44848]
Member: enoyl-CoA hydratase (EC 4.2.1.17); long-chain-3-hydroxyacyl-CoA dehydrogenase (EC 1.1.1.211). Genes: NYPRO_LOCUS9226 (A0A811YG16)
  a (3S)-3-hydroxyacyl-CoA = a (2E)-enoyl-CoA + H2O [RHEA:16105]
  a 4-saturated-(3S)-3-hydroxyacyl-CoA = a (3E)-enoyl-CoA + H2O [RHEA:20724]
  (3S)-hydroxyhexadecanoyl-CoA + NAD(+) = 3-oxohexadecanoyl-CoA + NADH + H(+) [RHEA:31159]
  (3S)-hydroxydecanoyl-CoA + NAD(+) = 3-oxodecanoyl-CoA + NADH + H(+) [RHEA:31187]
  (3S)-hydroxyhexadecanoyl-CoA = (2E)-hexadecenoyl-CoA + H2O [RHEA:31163]
  (3S)-hydroxyoctanoyl-CoA + NAD(+) = 3-oxooctanoyl-CoA + NADH + H(+) [RHEA:31195]
  (3S)-3-hydroxydodecanoyl-CoA + NAD(+) = 3-oxododecanoyl-CoA + NADH + H(+) [RHEA:31179]
  (3S)-hydroxytetradecanoyl-CoA + NAD(+) = 3-oxotetradecanoyl-CoA + NADH + H(+) [RHEA:31167]
  (3S)-hydroxyoctanoyl-CoA = (2E)-octenoyl-CoA + H2O [RHEA:31199]
  (3S)-3-hydroxydodecanoyl-CoA = (2E)-dodecenoyl-CoA + H2O [RHEA:31075]
  1'-[1,2-di-(9Z,12Z-octadecadienoyl)-sn-glycero-3-phospho]-3'-[1-(9Z,12Z-octadecadienoyl)-sn-glycero-3-phospho]-glycerol + (9Z,12Z)-octadecadienoyl-CoA = 1',3'-bis-[1,2-di-(9Z,12Z-octadecadienoyl)-sn-glycero-3-phospho]-glycerol + CoA [RHEA:43672]
  a long-chain (3S)-3-hydroxy fatty acyl-CoA + NAD(+) = a long-chain 3-oxo-fatty acyl-CoA + NADH + H(+) [RHEA:52656]
  1'-[1,2-di-(9Z,12Z-octadecadienoyl)-sn-glycero-3-phospho]-3'-[1-(9Z,12Z-octadecadienoyl)-sn-glycero-3-phospho]-glycerol + (9Z)-octadecenoyl-CoA = 1'-[1,2-di-(9Z,12Z-octadecadienoyl)-sn-glycero-3-phospho]-3'-[1-(9Z,12Z-octadecadienoyl)-2-(9Z-octadecenoyl)-sn-glycero-3-phospho]-glycerol + CoA [RHEA:43676]
  1'-[1,2-di-(9Z,12Z-octadecadienoyl)-sn-glycero-3-phospho]-3'-[1-(9Z,12Z-octadecadienoyl)-sn-glycero-3-phospho]-glycerol + hexadecanoyl-CoA = 1'-[1,2-di-(9Z,12Z-octadecadienoyl)-sn-glycero-3-phospho]-3'-[1-(9Z,12Z-octadecadienoyl)-2-hexadecanoyl-sn-glycero-3-phospho]-glycerol + CoA [RHEA:43680]
Member: carnitine O-octanoyltransferase (EC 2.3.1.137). Genes: NYPRO_LOCUS23150 (A0A811ZP02)
  octanoyl-CoA + (R)-carnitine = O-octanoyl-(R)-carnitine + CoA [RHEA:17177]
  4,8-dimethylnonanoyl-CoA + (R)-carnitine = O-4,8-dimethylnonanoyl-(R)-carnitine + CoA [RHEA:44860]
Member: palmitoyl-protein hydrolase (EC 3.1.2.22). Genes: NYPRO_LOCUS25134 (A0A811ZV34)
  S-hexadecanoyl-L-cysteinyl-[protein] + H2O = L-cysteinyl-[protein] + hexadecanoate + H(+) [RHEA:19233]
Member: 3-hydroxyacyl-CoA dehydrogenase (EC 1.1.1.35); enoyl-CoA hydratase (EC 4.2.1.17); Delta(3)-Delta(2)-enoyl-CoA isomerase (EC 5.3.3.8). Genes: NYPRO_LOCUS23651 (A0A811ZP56)
  a (3S)-3-hydroxyacyl-CoA + NAD(+) = a 3-oxoacyl-CoA + NADH + H(+) [RHEA:22432]
  a 4-saturated-(3S)-3-hydroxyacyl-CoA = a (3E)-enoyl-CoA + H2O [RHEA:20724]
  a (3E)-enoyl-CoA = a 4-saturated (2E)-enoyl-CoA [RHEA:45228]
  a (3Z)-enoyl-CoA = a 4-saturated (2E)-enoyl-CoA [RHEA:45900]
  (3S)-hydroxyhexadecanoyl-CoA + NAD(+) = 3-oxohexadecanoyl-CoA + NADH + H(+) [RHEA:31159]
  (3S)-hydroxyhexanoyl-CoA = (2E)-hexenoyl-CoA + H2O [RHEA:30547]
  (3S)-hydroxydecanoyl-CoA = (2E)-decenoyl-CoA + H2O [RHEA:31191]
  (3S)-hydroxydecanoyl-CoA + NAD(+) = 3-oxodecanoyl-CoA + NADH + H(+) [RHEA:31187]
  (3E)-decenoyl-CoA = (2E)-decenoyl-CoA [RHEA:45752]
  (3E)-hexenoyl-CoA = (2E)-hexenoyl-CoA [RHEA:45736]
  (3S)-hydroxyhexadecanoyl-CoA = (2E)-hexadecenoyl-CoA + H2O [RHEA:31163]
  (3E,5Z)-tetradecadienoyl-CoA = (2E,5Z)-tetradecadienoyl-CoA [RHEA:47464]
  (3E,5Z)-octadienoyl-CoA = (2E,5Z)-octadienoyl-CoA [RHEA:49932]
  (3Z)-hexenoyl-CoA = (2E)-hexenoyl-CoA [RHEA:45748]
  (2S,3S)-3-hydroxy-2-methylbutanoyl-CoA = (2E)-2-methylbut-2-enoyl-CoA + H2O [RHEA:31119]
  (3S)-hydroxyhexadecanedioyl-CoA + NAD(+) = 3-oxohexadecanedioyl-CoA + NADH + H(+) [RHEA:40267]
  (2E)-hexadecenedioyl-CoA + H2O = (3S)-hydroxyhexadecanedioyl-CoA [RHEA:40259]
Member: enoyl-CoA hydratase 2 (EC 4.2.1.119); (3R)-hydroxyacyl-CoA dehydrogenase (EC 1.1.1.n12); 3alpha,7alpha,12alpha-trihydroxy-5beta-cholest-24-enoyl-CoA hydratase (EC 4.2.1.107). Genes: NYPRO_LOCUS20795 (A0A811ZGQ8)
  a (3R)-3-hydroxyacyl-CoA = a (2E)-enoyl-CoA + H2O [RHEA:26526]
  a (3R)-3-hydroxyacyl-CoA + NAD(+) = a 3-oxoacyl-CoA + NADH + H(+) [RHEA:32711]
  (3R)-hydroxyoctanoyl-CoA + NAD(+) = 3-oxooctanoyl-CoA + NADH + H(+) [RHEA:40191]
  (3R)-3-hydroxydecanoyl-CoA + NAD(+) = 3-oxodecanoyl-CoA + NADH + H(+) [RHEA:45832]
  (3R)-hydroxyhexadecanedioyl-CoA + NAD(+) = 3-oxohexadecanedioyl-CoA + NADH + H(+) [RHEA:40263]
  (2E)-octenoyl-CoA + H2O = (3R)-hydroxyoctanoyl-CoA [RHEA:40187]
  (3R)-3-hydroxydecanoyl-CoA = (2E)-decenoyl-CoA + H2O [RHEA:45992]
  (2E)-hexadecenedioyl-CoA + H2O = (3R)-hydroxyhexadecanedioyl-CoA [RHEA:40255]
  (3R)-hydroxyhexadecanoyl-CoA = (2E)-hexadecenoyl-CoA + H2O [RHEA:39159]
  (24R,25R)-3alpha,7alpha,12alpha,24-tetrahydroxy-5beta-cholestan-26-oyl-CoA = (24E)-3alpha,7alpha,12alpha-trihydroxy-5beta-cholest-24-en-26-oyl-CoA + H2O [RHEA:18933]
  (24R,25R)-3alpha,7alpha,12alpha,24-tetrahydroxy-5beta-cholestan-26-oyl-CoA + NAD(+) = 3alpha,7alpha,12alpha-trihydroxy-24-oxo-5beta-cholestan-26-oyl-CoA + NADH + H(+) [RHEA:47088]
  (3R)-hydroxyhexadecanoyl-CoA + NAD(+) = 3-oxohexadecanoyl-CoA + NADH + H(+) [RHEA:40243]
Member. Genes: NYPRO_LOCUS4097 (A0A811Y501)
  (3S)-hydroxyhexadecanoyl-CoA + NAD(+) = 3-oxohexadecanoyl-CoA + NADH + H(+) [RHEA:31159]
  (3S)-hydroxydecanoyl-CoA + NAD(+) = 3-oxodecanoyl-CoA + NADH + H(+) [RHEA:31187]
  (3S)-hydroxyhexadecanoyl-CoA = (2E)-hexadecenoyl-CoA + H2O [RHEA:31163]
Other members. Genes: NYPRO_LOCUS25472 (A0A811ZU27)
